EMBL GEMs Gemmobacter nectariphilus DSM 15620: NAD Metabolism
Organism: Gemmobacter nectariphilus DSM 15620
5 reactions and 5 genes.
The model file names no subsystems; reactions are grouped by the subsystem or pathway that their identifiers have in BiGG, VMH, KEGG or MetaCyc, so a group may be only a fragment of its pathway.

1. Nicotinate-mononucleotide adenylyltransferase (NADS2), EC 6.3.5.1
   ATP + Deamino-NAD+ + L-Glutamine + H2O → AMP + L-Glutamate + H+ + NAD+ + Diphosphate  (cytosol)
   Genes: WP_028030673.1

2. Nicotinamide ribonucleotide phosphohydrolase (NMNHYD), EC 3.1.3.5
   H2O + NMN → Phosphate + N Ribosylnicotinamide C11H15N2O5  (cytosol)
   Genes: WP_028028428.1 or WP_028030225.1

3. Purine nucleoside phosphorylase (PNP), EC 2.4.2.1
   Phosphate + N Ribosylnicotinamide C11H15N2O5 ⇌ H+ + Nicotinamide + Alpha-D-Ribose 1-phosphate  (cytosol)
   Genes: WP_028030190.1 or WP_028030381.1

4. Nucleotide phosphatase (NP1), EC 2.4.2.1
   H+ + Nicotinate + Alpha-D-Ribose 1-phosphate → Phosphate + Nicotinate D-ribonucleoside  (cytosol)

5. Nicotinate D-ribonucleotide synthase (ATP) (NICRNS), EC 2.7.1.173
   ATP + Nicotinate D-ribonucleoside → ADP + H+ + Nicotinate D-ribonucleotide  (cytosol)
   Genes: WP_028028428.1 or WP_028030225.1

Genes: WP_028030673.1, WP_028028428.1, WP_028030225.1, WP_028030190.1, WP_028030381.1